L-isoleucine biosynthesis I (from threonine)

Organism: Micromonas pusilla CCMP1545
Source: MpusillaCyc enzyme list, placed on PMN pathways by enzyme name (computationally predicted pathway/genome database)

Identifier: ILEUSYN-PWY
Pathway class: L-isoleucine Biosynthesis
Part of: superpathway of branched chain amino acid biosynthesis; superpathway of L-isoleucine biosynthesis I; superpathway of isoleucine and valine biosynthesis
Linked pathways: L-threonine -> L-threonine biosynthesis
Evidence in the reference record: experimental

Summary (from the reference record of this pathway):
All three branched-chain amino acids, leucine, isoleucine and valine, are essential amino acids, which human and animals must obtain from their diet. The biosynthesis pathways in plants are largely inferred from microbial pathways. Valine and leucine are both derived from pyruvate. Their biosynthesis shares the same initial steps. On the other hand, isoleucine is derived from threonine. However, the isoleucine biosynthesis pathway is almost parallel to valine biosynthesis, except for its first step which involves a threonine deaminase. These two pathways share four common enzymes, each enzyme has dual substrate specificity. Many steps in the branched-chain amino acid biosynthesis pathways are commercially significant targets for herbicides. They include threonine deaminase, acetolactate synthase, and ketol-acid reductoisomerase. This pathway occurs in plastids.

Reaction steps:
1. L-threonine => (Z)-2-aminobutenoate + H2O (RXN-15122)
   enzyme: threonine deaminase, encoded by MICPUC2.EUGENE.0000030871, PM.C_90066
2. (Z)-2-aminobutenoate => 2-iminobutanoate (RXN-15121; spontaneous)
3. 2-iminobutanoate + H2O => 2-oxobutanoate + ammonium (EC 3.5.99.10; RXN-15123; spontaneous)
   follows step 1
4. H+ + pyruvate + 2-oxobutanoate => (S)-2-aceto-2-hydroxybutanoate + CO2 (EC 2.2.1.6; ACETOOHBUTSYN-RXN)
   no enzyme is linked to this step in the database
   follows step 1
5. H+ + (S)-2-aceto-2-hydroxybutanoate + NADPH => (R)-2,3-dihydroxy-3-methylpentanoate + NADP+ (EC 1.1.1.86; ACETOOHBUTREDUCTOISOM-RXN)
   no enzyme is linked to this step in the database
6. (R)-2,3-dihydroxy-3-methylpentanoate => (3S)-3-methyl-2-oxopentanoate + H2O (EC 4.2.1.9; DIHYDROXYMETVALDEHYDRAT-RXN)
   no enzyme is linked to this step in the database
7. L-glutamate + (3S)-3-methyl-2-oxopentanoate => L-isoleucine + 2-oxoglutarate (EC 2.6.1.42; BRANCHED-CHAINAMINOTRANSFERILEU-RXN)
   no enzyme is linked to this step in the database

Genes (2): MICPUC2.EUGENE.0000030871, PM.C_90066
